Pathway: Riboflavin metabolism - Bradyrhizobium zaerense LLZ17
KEGG pathway bral00740
Organism: Bradyrhizobium zaerense LLZ17
Projected from a reference pathway through KEGG orthologs, so not all of it need apply to this organism.
Only part of this genome's gene assignments is listed here.
Class: Metabolism > Metabolism of cofactors and vitamins

[Reactions]
  GTP => 2,5-Diamino-6-(5-phospho-D-ribosylamino)pyrimidin-4(3H)-one. GTP + 4 H2O <=> Formate + 2,5-Diamino-6-(5-phospho-D-ribosylamino)pyrimidin-4(3H)-one + 2 Orthophosphate (R00425, EC 3.5.4.25). Catalysed by 3,4-dihydroxy 2-butanone 4-phosphate synthase / GTP cyclohydrolase II: ribB (AB8Z38_14305).
  D-Ribulose 5-phosphate => L-3,4-Dihydroxybutan-2-one 4-phosphate. D-Ribulose 5-phosphate <=> L-3,4-Dihydroxybutan-2-one 4-phosphate + Formate (R07281, EC 4.1.99.12). Catalysed by 3,4-dihydroxy 2-butanone 4-phosphate synthase / GTP cyclohydrolase II: ribB.
  Reduced FMN => Dimethylbenzimidazole. Reduced FMN + Oxygen <=> Dimethylbenzimidazole + D-Erythrose 4-phosphate + H2O (R09083, EC 1.13.11.79). Catalysed by 5,6-dimethylbenzimidazole synthase: bluB (AB8Z38_10765).
